Manes.12G007700 targets (part 2 of 2)
Manihot esculenta, PlantRegMap

Method: promoter scan with the factor's binding motif, no further support

Genes with the motif in their promoter, continued:
Manes.16G109500, Manes.06G050100, Manes.10G025500, Manes.12G079100, Manes.06G007100, Manes.10G064200, Manes.08G124900, Manes.12G087900, Manes.13G085200, Manes.01G185800, Manes.17G091400, Manes.12G149700, Manes.11G059400, Manes.09G098500, Manes.12G020600, Manes.02G034500, Manes.13G022300, Manes.01G197400, Manes.18G058400, Manes.15G047300, Manes.09G091200, Manes.05G164200, Manes.06G006700, Manes.16G126300, Manes.15G151800,
Manes.01G042900, Manes.07G126600, Manes.01G026100, Manes.05G114100, Manes.04G159700, Manes.08G119500, Manes.18G042600, Manes.05G084200, Manes.12G135700, Manes.06G104400, Manes.S038800, Manes.14G056400, Manes.01G214000, Manes.01G147600, Manes.01G178900, Manes.02G053800, Manes.15G062300, Manes.11G134600, Manes.05G096700, Manes.04G087800, Manes.02G208000, Manes.13G090400, Manes.02G072900, Manes.02G118700, Manes.12G120100,
Manes.05G002700, Manes.15G072500, Manes.15G104900, Manes.06G058700, Manes.03G034600, Manes.10G080300, Manes.02G040200, Manes.16G043900, Manes.02G067200, Manes.01G018800, Manes.02G037000, Manes.03G073800, Manes.01G055100, Manes.05G157500, Manes.13G114800, Manes.06G156200, Manes.15G125100, Manes.S064600, Manes.05G180800, Manes.17G041500, Manes.18G041000, Manes.01G251000, Manes.01G071500, Manes.02G092100, Manes.10G034400,
Manes.08G037100, Manes.18G054000, Manes.07G127500, Manes.13G138900, Manes.10G014400, Manes.15G149000, Manes.03G008500, Manes.13G130600, Manes.02G215400, Manes.08G102200, Manes.08G066600, Manes.07G021700, Manes.01G219800, Manes.05G181200, Manes.01G062400, Manes.01G142300, Manes.08G106600, Manes.09G040000, Manes.07G127600, Manes.07G005200, Manes.11G088300, Manes.06G152300, Manes.04G043700, Manes.14G004200, Manes.16G049800,
Manes.03G020300, Manes.02G096700, Manes.12G001600, Manes.13G070700, Manes.11G140900, Manes.08G070000, Manes.05G165900, Manes.11G061200, Manes.11G145600, Manes.11G145800, Manes.02G028600, Manes.18G033800, Manes.12G153400, Manes.02G172100, Manes.12G140900, Manes.S108000, Manes.09G121000, Manes.03G178900, Manes.03G058400, Manes.09G187100, Manes.14G108300, Manes.10G045200, Manes.07G017400, Manes.12G097300, Manes.08G153200,
Manes.01G104600, Manes.03G149800, Manes.03G150300, Manes.17G061300, Manes.09G079300, Manes.14G048300, Manes.02G001200, Manes.05G093900, Manes.16G038900, Manes.15G000600, Manes.07G048300, Manes.11G098300, Manes.01G161300, Manes.03G135300, Manes.03G189800, Manes.08G022500, Manes.08G023100, Manes.07G045000, Manes.03G061000, Manes.10G102300, Manes.03G163200, Manes.01G247300, Manes.13G054600, Manes.02G149800, Manes.11G160000,
Manes.01G078800, Manes.16G006000, Manes.06G099300, Manes.14G059300, Manes.07G026100, Manes.01G161200, Manes.05G017700, Manes.08G094200, Manes.18G010200, Manes.02G207300, Manes.04G139800, Manes.04G013900, Manes.13G018000, Manes.10G152400, Manes.18G038200, Manes.12G010900, Manes.10G051200, Manes.16G136000, Manes.02G101300, Manes.15G116600, Manes.01G157600, Manes.05G131000, Manes.01G064900, Manes.09G186900, Manes.04G099600,
Manes.16G004100, Manes.05G169100, Manes.02G106500, Manes.09G169600, Manes.01G007000, Manes.12G080400, Manes.14G127300, Manes.03G197300, Manes.01G181500, Manes.10G077200, Manes.18G038700, Manes.16G021700, Manes.03G013800, Manes.08G075500, Manes.01G169000, Manes.01G043200, Manes.05G142000, Manes.11G120500, Manes.08G043500, Manes.11G026200, Manes.10G117000, Manes.15G133000, Manes.S098900, Manes.14G084300, Manes.16G062400,
Manes.01G254200, Manes.09G069400, Manes.08G132300, Manes.07G115900, Manes.01G027100, Manes.06G172200, Manes.02G099200, Manes.10G066300, Manes.16G104700, Manes.16G086900, Manes.06G043400, Manes.10G121000, Manes.17G100500, Manes.15G108500, Manes.13G085000, Manes.15G150900, Manes.16G104000, Manes.07G002100, Manes.14G092600, Manes.12G020500, Manes.08G067700, Manes.05G196400, Manes.04G028300, Manes.15G002100, Manes.12G134300,
Manes.18G045200, Manes.01G201000, Manes.15G145100, Manes.02G138500, Manes.06G067600, Manes.15G149700, Manes.01G255700, Manes.08G075400, Manes.01G264500, Manes.01G172300, Manes.16G090600, Manes.06G050400, Manes.12G139900, Manes.08G074100, Manes.07G000700, Manes.08G037000, Manes.02G203800, Manes.17G028900, Manes.13G065800, Manes.03G026800, Manes.13G045200, Manes.05G038100, Manes.09G149000, Manes.14G027300, Manes.05G117700,
Manes.09G160400, Manes.15G008700, Manes.13G080300, Manes.S033300, Manes.08G099500, Manes.12G008200, Manes.16G078000, Manes.05G048800, Manes.01G193200, Manes.16G051000, Manes.04G080600, Manes.15G045800, Manes.S031300, Manes.14G042900, Manes.01G205900, Manes.01G241700, Manes.11G069400, Manes.12G025900, Manes.04G047700, Manes.09G130800, Manes.04G140800, Manes.17G030200, Manes.11G073100, Manes.16G112600, Manes.02G165500,
Manes.17G116300, Manes.02G002400, Manes.14G131300, Manes.04G157800, Manes.06G145500, Manes.05G154900, Manes.01G055000, Manes.15G186400, Manes.09G060900, Manes.15G023500, Manes.15G135600, Manes.05G181400, Manes.13G069100, Manes.15G147400, Manes.12G078700, Manes.07G042600, Manes.05G058500, Manes.08G006000, Manes.01G012300, Manes.15G188600, Manes.02G224400, Manes.18G056800, Manes.11G058500, Manes.08G023000, Manes.15G000900,
Manes.09G059000, Manes.05G134400, Manes.02G133600, Manes.08G110700, Manes.05G077000, Manes.15G140900, Manes.14G103900, Manes.S086000, Manes.16G071200, Manes.10G041500, Manes.12G137800, Manes.02G169500, Manes.01G164100, Manes.12G144400, Manes.15G033900, Manes.03G068900, Manes.04G077000, Manes.02G159000, Manes.12G084900, Manes.07G125400, Manes.03G027200, Manes.15G044300, Manes.18G097400, Manes.15G010700, Manes.16G087100,
Manes.05G127300, Manes.05G145900, Manes.12G043200, Manes.S044500, Manes.06G050000, Manes.18G017600, Manes.16G126900, Manes.01G200900, Manes.03G038100, Manes.10G050000, Manes.08G024700, Manes.08G151100, Manes.15G155800, Manes.16G100200, Manes.02G106200, Manes.05G031700, Manes.17G042300, Manes.01G214300, Manes.02G136200, Manes.12G116000, Manes.14G112100, Manes.05G009500, Manes.S064700, Manes.03G113600, Manes.11G016100,
Manes.16G012700, Manes.09G125100, Manes.10G125700, Manes.18G134900, Manes.10G001300, Manes.08G106200, Manes.13G096400, Manes.03G075400, Manes.09G138200, Manes.12G035000, Manes.16G095500, Manes.11G016200, Manes.06G126300, Manes.17G004200, Manes.17G123300, Manes.03G137700, Manes.18G093400, Manes.06G025300, Manes.03G048200, Manes.S109100, Manes.06G109700, Manes.15G018800, Manes.03G005800, Manes.01G162800, Manes.17G049300,
Manes.02G211200, Manes.15G133200, Manes.14G138300, Manes.01G268500, Manes.13G110800, Manes.15G192800, Manes.16G128500, Manes.09G093800, Manes.14G119900, Manes.03G146000, Manes.03G017600, Manes.06G028600, Manes.08G007500, Manes.10G081700, Manes.06G020000, Manes.07G033700, Manes.09G030600, Manes.17G042400, Manes.10G057600, Manes.05G200900, Manes.09G061000, Manes.14G022700, Manes.05G049800, Manes.01G253600, Manes.06G086400,
Manes.18G035200, Manes.02G028500, Manes.04G052500, Manes.06G136700, Manes.09G090600, Manes.06G103300, Manes.07G082700, Manes.07G053400, Manes.02G179300, Manes.14G019100, Manes.09G140200, Manes.03G006900, Manes.02G215700, Manes.14G049200, Manes.11G157600, Manes.06G156300, Manes.17G067100, Manes.03G095500, Manes.03G098100, Manes.14G077800, Manes.17G021500, Manes.12G148200, Manes.03G188600, Manes.16G028500, Manes.18G107700,
Manes.13G136300, Manes.07G024800, Manes.02G215300, Manes.02G085600, Manes.14G070700, Manes.18G054400, Manes.09G147000, Manes.10G040600, Manes.14G014900, Manes.16G098900, Manes.06G158200, Manes.01G229700, Manes.15G146300, Manes.08G132200, Manes.11G057300, Manes.04G102200, Manes.08G057700, Manes.14G071200, Manes.14G059600, Manes.07G089900, Manes.04G030400, Manes.10G049300, Manes.18G122200, Manes.02G192500, Manes.08G027900,
Manes.15G140500, Manes.04G145000, Manes.01G144200, Manes.18G064300, Manes.S040300, Manes.07G035200, Manes.16G062100, Manes.03G165000, Manes.04G142900, Manes.02G062700, Manes.18G018800, Manes.S066400, Manes.05G140400, Manes.17G099900, Manes.01G091700, Manes.14G141700, Manes.12G120900, Manes.09G036600, Manes.08G066300, Manes.05G019200, Manes.15G130500, Manes.08G013200, Manes.18G043600, Manes.17G024000, Manes.05G193600,
Manes.16G112700, Manes.13G026500, Manes.12G148300, Manes.15G096500, Manes.03G004200, Manes.08G120200, Manes.05G202400, Manes.18G007600, Manes.09G175800, Manes.06G084200, Manes.12G102000, Manes.16G009100, Manes.16G137800, Manes.03G036800, Manes.08G036300, Manes.01G227000, Manes.01G003200, Manes.02G202700, Manes.05G092100, Manes.18G098100, Manes.05G152500, Manes.03G046800, Manes.05G050900, Manes.18G118900, Manes.06G114100,
Manes.09G182600, Manes.05G113800, Manes.18G035500, Manes.01G007100, Manes.06G071400, Manes.08G024800, Manes.18G084700, Manes.07G022400, Manes.12G075700, Manes.02G021900, Manes.18G048400, Manes.08G129800, Manes.17G069400, Manes.03G075200, Manes.09G076600, Manes.11G135800, Manes.08G027000, Manes.02G196900, Manes.08G125700, Manes.05G204500, Manes.02G216100, Manes.04G166200, Manes.15G013100, Manes.12G107000, Manes.04G013300,
Manes.03G005400, Manes.03G184600, Manes.03G048500, Manes.02G056200, Manes.S074800, Manes.01G173700, Manes.11G071800, Manes.18G029300, Manes.09G119900, Manes.03G205100, Manes.09G072900, Manes.15G171000, Manes.09G112700, Manes.04G109000, Manes.02G090100, Manes.14G081500, Manes.01G150300, Manes.05G058700, Manes.17G084600, Manes.05G161100, Manes.03G120400, Manes.12G035700, Manes.13G146400, Manes.16G073000, Manes.08G154700,
Manes.09G180900, Manes.06G164900, Manes.07G142900, Manes.13G049200, Manes.11G067900, Manes.15G115100, Manes.S101400, Manes.10G060300, Manes.10G019700, Manes.08G033900, Manes.05G046100, Manes.18G000300, Manes.03G114400, Manes.11G031300, Manes.05G025500, Manes.07G135100, Manes.05G087400, Manes.08G013400, Manes.05G034700, Manes.16G129700, Manes.18G139100, Manes.01G226000, Manes.04G011100, Manes.11G006800, Manes.14G034100,
Manes.06G026500, Manes.06G034100, Manes.10G142400, Manes.08G093900, Manes.07G022300, Manes.02G197000, Manes.16G107200, Manes.11G135300, Manes.15G011100, Manes.05G191500, Manes.01G259800, Manes.10G117200, Manes.03G158400, Manes.07G019200, Manes.09G179100, Manes.14G141800, Manes.14G073800, Manes.01G270600, Manes.12G118700, Manes.12G095500, Manes.14G076900, Manes.02G059300, Manes.06G105300, Manes.02G187600, Manes.04G100600,
Manes.11G006400, Manes.05G046500, Manes.14G057200, Manes.15G176500, Manes.11G098400, Manes.15G019400, Manes.07G094300, Manes.02G097100, Manes.15G047100, Manes.03G142800, Manes.12G087300, Manes.01G040500, Manes.08G050500, Manes.08G138300, Manes.02G001700, Manes.S037700, Manes.06G057600, Manes.12G048100, Manes.10G055300, Manes.02G125100, Manes.01G096000, Manes.14G099600, Manes.S078600, Manes.15G158400, Manes.12G023400,
Manes.13G106100, Manes.03G039000, Manes.01G110700, Manes.02G021600, Manes.04G111000, Manes.14G167800, Manes.05G008600, Manes.06G156800, Manes.13G012200, Manes.18G125400, Manes.18G041100, Manes.06G159300, Manes.09G137800, Manes.18G059900, Manes.01G238300, Manes.04G110600, Manes.01G182000, Manes.18G022900, Manes.15G050000, Manes.01G140300, Manes.12G007600, Manes.14G034000, Manes.17G000600, Manes.03G110500, Manes.15G136100,
Manes.05G021400, Manes.03G145400, Manes.01G219600, Manes.10G020100, Manes.15G065600, Manes.09G115600, Manes.S065800, Manes.06G044100, Manes.13G066600, Manes.15G032100, Manes.13G072800, Manes.S039000, Manes.02G145700, Manes.11G061100, Manes.02G205800, Manes.16G024700, Manes.08G164900, Manes.02G101000, Manes.01G246900, Manes.10G132400, Manes.03G036600, Manes.16G005300, Manes.15G143900, Manes.17G082100, Manes.S034200,
Manes.04G016300, Manes.15G113200, Manes.03G158200, Manes.02G013100, Manes.10G140400, Manes.08G050400, Manes.11G159900, Manes.15G177700, Manes.05G037500, Manes.01G202700, Manes.06G082200, Manes.15G122700, Manes.16G023600, Manes.14G065400, Manes.15G161400, Manes.04G144900, Manes.16G102400, Manes.18G114500, Manes.18G063900, Manes.14G014000, Manes.10G013300, Manes.11G158900, Manes.01G193500, Manes.07G069100, Manes.18G104200,
Manes.11G090700, Manes.14G038400, Manes.08G134500, Manes.08G093000, Manes.14G023500, Manes.01G229400, Manes.11G123000, Manes.03G158100, Manes.17G007200, Manes.08G087700, Manes.01G060300, Manes.12G105300, Manes.18G053400, Manes.13G051600, Manes.07G125500, Manes.06G143600, Manes.01G057900, Manes.01G041200, Manes.03G209300, Manes.01G200400, Manes.06G159200, Manes.05G038000, Manes.01G271800, Manes.05G040100, Manes.06G169600,
Manes.02G180500, Manes.02G002900, Manes.16G005800, Manes.04G029700, Manes.S053700, Manes.13G115000, Manes.02G175900, Manes.15G040900, Manes.12G135000, Manes.03G172500, Manes.11G089000, Manes.18G024100, Manes.13G100100, Manes.03G126600, Manes.01G054700, Manes.02G022900, Manes.01G157900, Manes.02G207400, Manes.15G020800, Manes.10G067800, Manes.04G094500, Manes.12G117300, Manes.16G100700, Manes.10G123100, Manes.17G029000,
Manes.18G042300, Manes.05G002200, Manes.15G070200, Manes.17G065000, Manes.14G022800, Manes.13G007300, Manes.01G201600, Manes.18G144300, Manes.01G015700, Manes.16G133200, Manes.14G089500, Manes.13G141000, Manes.01G173100, Manes.09G019600, Manes.04G038600, Manes.04G007800, Manes.02G217900, Manes.10G150100, Manes.10G011700, Manes.17G120700, Manes.03G029100, Manes.15G134300, Manes.16G077600, Manes.02G090300, Manes.11G091900,
Manes.18G126900, Manes.12G082600, Manes.06G062400, Manes.14G053100, Manes.13G136700, Manes.16G085400, Manes.16G105100, Manes.12G040800, Manes.01G132200, Manes.01G249100, Manes.01G275100, Manes.10G126200, Manes.17G040200, Manes.03G126700, Manes.06G138200, Manes.09G080500, Manes.16G112800, Manes.14G115200, Manes.17G062700, Manes.01G266800, Manes.12G102200, Manes.02G128400, Manes.10G040500, Manes.14G119800, Manes.15G044500,
Manes.08G101800, Manes.05G011000, Manes.16G097600, Manes.15G190700, Manes.05G182800, Manes.07G109600, Manes.S111100, Manes.10G023600, Manes.07G035500, Manes.14G037900, Manes.03G109900, Manes.16G095700, Manes.16G118600, Manes.09G049300, Manes.08G122100, Manes.13G077600, Manes.15G060500, Manes.04G076200, Manes.12G026700, Manes.13G084100, Manes.03G102600, Manes.09G151900, Manes.16G065200, Manes.01G013000, Manes.12G040500,
Manes.01G058300, Manes.13G081400, Manes.11G034500, Manes.03G136400, Manes.03G049200, Manes.02G179000, Manes.07G132800, Manes.02G126400, Manes.02G093300, Manes.01G259900, Manes.02G096100, Manes.06G126400, Manes.07G107900, Manes.17G072700, Manes.12G055300, Manes.10G018600, Manes.12G113200, Manes.03G037800, Manes.09G147500, Manes.15G167900, Manes.05G041300, Manes.S027300, Manes.07G074500, Manes.02G044000, Manes.01G127600,
Manes.16G023200, Manes.01G225400, Manes.04G021800, Manes.05G096400, Manes.04G052900, Manes.03G116000, Manes.S079600, Manes.01G260500, Manes.05G194100, Manes.04G020300, Manes.10G129000, Manes.15G039600, Manes.11G112300, Manes.02G065600, Manes.09G181800, Manes.14G124000, Manes.17G112000, Manes.10G102000, Manes.01G189100, Manes.16G026500, Manes.16G105600, Manes.02G018300, Manes.15G117100, Manes.02G217400, Manes.12G020000,
Manes.12G057200, Manes.16G049900, Manes.09G090700, Manes.11G082500, Manes.04G153700, Manes.14G083200, Manes.18G005900, Manes.11G024700, Manes.04G120400, Manes.04G028500, Manes.07G130000, Manes.13G113400, Manes.18G050800, Manes.13G024700, Manes.16G101000, Manes.02G077600, Manes.14G117400, Manes.15G167100, Manes.01G086300, Manes.05G159100, Manes.09G006000, Manes.01G011900, Manes.13G034700, Manes.02G021700, Manes.14G115300,
Manes.09G120900, Manes.04G017800, Manes.17G045000, Manes.05G195900, Manes.09G061300, Manes.01G156200, Manes.17G109700, Manes.13G044500, Manes.18G041600, Manes.15G001300, Manes.12G018200
